EMBL GEMs Salinicoccus alkaliphilus DSM 16010: Inorganic Ion Transport and Metabolism
Organism: Salinicoccus alkaliphilus DSM 16010
20 reactions and 6 genes.
The model file names no subsystems; reactions are grouped by the subsystem or pathway that their identifiers have in BiGG, VMH, KEGG or MetaCyc, so a group may be only a fragment of its pathway.

1. FMNH2-dependent monooxygenase (methanesulfonate), EC 1.14.14.5
   Reduced FMN + Methanesulfonate + O2 -> Formaldehyde + FMN + H+ + H2O + Sulfite  (cytosol)
   Genes: WP_072710187.1

2. Fe-enterobactin transport via ABC system (periplasm), EC 3.6.3.34
   ATP [cytosol] + H2O [cytosol] + Fe-enterobactin [periplasm] -> ADP [cytosol] + Fe-enterobactin [cytosol] + H+ [cytosol] + Phosphate [cytosol]

3. Fe-enterobactin reduction (Fe(III)-unloading)
   FADH2 + 2 Fe-enterobactin -> 2 Enterochelin + FAD + 2 Fe2+ + 2 H+  (cytosol)

4. Enterochelin transport (secretion periplasm)
   Enterochelin [periplasm] + H+ [periplasm] -> H+ [cytosol] + Enterochelin [extracellular space]

5. Ferroxidase, EC 1.16.3.1
   4 Fe2+ + 4 H+ + O2 -> 4 Fe3+ + 2 H2O  (periplasm)

6. Magnesium (Mg+2) ABC transporter (ubtake, periplasm), EC 3.6.3.2
   ATP [cytosol] + H2O [cytosol] + Magnesium [periplasm] -> ADP [cytosol] + H+ [cytosol] + Magnesium [cytosol] + Phosphate [cytosol]
   Genes: WP_072707245.1

7. Sodium transport out via proton antiport (cytoplasm to periplasm)
   Sodium [cytosol] + H+ [periplasm] -> H+ [cytosol] + Sodium [periplasm]
   Genes: WP_072707506.1 or WP_072710594.1

8. Ammonia reversible transport (periplasm)
   Ammonium [periplasm] <-> Ammonium [cytosol]
   Genes: none (spontaneous)

9. O2 transport via diffusion (periplasm)
   O2 [periplasm] <-> O2 [cytosol]
   Genes: none (spontaneous)

10. Salmochelin S4 Fe III transport via ABC system periplasm
   ATP [cytosol] + H2O [cytosol] + Salmochelin-S4-Fe-III [periplasm] -> ADP [cytosol] + H+ [cytosol] + Phosphate [cytosol] + Salmochelin-S4-Fe-III [cytosol]

11. Salmochelin S4 Fe III reduction Fe III unloading
   FADH2 + 2 Salmochelin-S4-Fe-III -> FAD + 2 Fe2+ + 2 H+ + 2 Salmochelin-S4  (cytosol)

12. Salmochelin S4 transport secretion periplasm
   H+ [periplasm] + Salmochelin-S4 [periplasm] -> H+ [cytosol] + Salmochelin-S4 [extracellular space]

13. Cadmium (Cd+2) ABC transporter (periplasm), EC 3.6.3.46
   ATP [cytosol] + Cadmium [cytosol] + H2O [cytosol] -> ADP [cytosol] + H+ [cytosol] + Phosphate [cytosol] + Cadmium [periplasm]
   Genes: WP_072710660.1

14. Cadmium (+2) transport in via permease (no H+)
   Cadmium [periplasm] -> Cadmium [cytosol]

15. Cobalt (Co+2) ABC transporter (periplasm)
   ATP [cytosol] + Co2+ [cytosol] + H2O [cytosol] -> ADP [cytosol] + H+ [cytosol] + Phosphate [cytosol] + Co2+ [periplasm]
   Genes: WP_072710660.1

16. Cobalt transport in via permease (no H+)
   Co2+ [periplasm] -> Co2+ [cytosol]

17. Nickle (Ni+2) ABC transporter (periplasm), EC 3.6.3.24
   ATP [cytosol] + H2O [cytosol] + Nickel [cytosol] -> ADP [cytosol] + H+ [cytosol] + Phosphate [cytosol] + Nickel [periplasm]
   Genes: WP_072710660.1

18. Nickel (+2) transport in via permease (no H+)
   Nickel [periplasm] -> Nickel [cytosol]

19. Zinc (Zn+2) ABC transporter, efflux (periplasm), EC 3.6.3.5
   ATP [cytosol] + H2O [cytosol] + Zinc [cytosol] -> ADP [cytosol] + H+ [cytosol] + Phosphate [cytosol] + Zinc [periplasm]
   Genes: WP_072709176.1 or WP_072710660.1

20. Zinc transport in via permease (no H+)
   Zinc [periplasm] -> Zinc [cytosol]